# Protein modification > glycosylation > O-linked glycosylation > hydroxyproline O-linked glycosylation > hydroxyproline-O-arabinosyltransferase (HPAT)

Organism: Secale cereale
Source: MapMan bin assignment (PLAZA 5.0)

Genes assigned to this bin (3):
- GWHGASIY003217
- GWHGASIY021405
- GWHGASIY034664

Identifier: 18.1.2.1.1
Parent bin: Protein modification > glycosylation > O-linked glycosylation > hydroxyproline O-linked glycosylation
